Glycerophospholipid metabolism in Blautia wexlerae ERR1204036 (part 1 of 2)
Subsystem of AGORA2 Blautia wexlerae ERR1204036, a genome-scale metabolic model of Blautia wexlerae ERR1204036, version 2.01. It holds 164 reactions and 23 genes.

- 14-methyl-hexa-decanoyl-ACP + CoA <-> acyl carrier protein + fa12coa,Anteiso-C17:0 CoA Anteisoheptadecanoyl-CoA in the cytosol. 14-methyl-hexa-decanoyl-ACP[acyl-carrier-protein] transferase (EC 2.3.1.180), encoded by ERR1204036.contigs.RAST.CDS.890.
- 2-methylbutanoyl-CoA(4-) + acyl carrier protein <-> 2-methylbutanoyl-ACP,2-methylbutyryl-ACP + CoA in the cytosol. 2-methylbutanoyl-CoA[acyl-carrier-protein] transferase (EC 2.3.1.180), encoded by ERR1204036.contigs.RAST.CDS.890.
- 12-methyl-tetra-decanoyl-ACP + CoA <-> acyl carrier protein + fa4coa,Anteiso-C15:0 CoA Anteisopentadecanoyl-CoA in the cytosol. 12-methyl-tetra-decanoyl-ACP[acyl-carrier-protein] transferase (EC 2.3.1.180), encoded by ERR1204036.contigs.RAST.CDS.890.
- acyl carrier protein + isobutyryl-CoA(4-) <-> 2-methylpropionyl-ACP,isobutyryl-ACP + CoA in the cytosol. 2-methylpropionyl-CoA[acyl-carrier-protein] transferase (EC 2.3.1.180), encoded by ERR1204036.contigs.RAST.CDS.890.
- 14-methyl-pentadecanoyl-ACP + CoA <-> acyl carrier protein + fa6coa,Iso-C16:0 CoA Isohexadecanoyl-CoA in the cytosol. 14-methyl-pentadecanoyl-ACP[acyl-carrier-protein] transferase (EC 2.3.1.180), encoded by ERR1204036.contigs.RAST.CDS.890.
- 15-methyl-hexa-decanoyl-ACP + CoA <-> acyl carrier protein + fa11coa, Iso-C17:0 CoA Isoheptadecanoyl-CoA in the cytosol. 15-methyl-hexa-decanoyl-ACP[acyl-carrier-protein] transferase (EC 2.3.1.180), encoded by ERR1204036.contigs.RAST.CDS.890.
- 13-methyl-tetra-decanoyl-ACP + CoA <-> acyl carrier protein + fa3coa,Iso-C15:0 CoA Isopentadecanoyl-CoA in the cytosol. 13-methyl-tetra-decanoyl-ACP[acyl-carrier-protein] transferase (EC 2.3.1.180), encoded by ERR1204036.contigs.RAST.CDS.890.
- 12-methyl-tridecanoyl-ACP + CoA <-> acyl carrier protein + fa1coa,Iso-C14:0 CoA Isotetradecanoyl-CoA in the cytosol. 12-methyl-tridecanoyl-ACP[acyl-carrier-protein] transferase (EC 2.3.1.180), encoded by ERR1204036.contigs.RAST.CDS.890.
- acyl carrier protein + Isovaleryl-CoA <-> 3-methylbutanoyl-ACP,isovaleryl-ACP + CoA in the cytosol. 3-methylbutanoyl-CoA[acyl-carrier-protein] transferase (EC 2.3.1.180), encoded by ERR1204036.contigs.RAST.CDS.890.
- CoA + Palmitoyl-ACP (n-C16:0ACP) <-> acyl carrier protein + Palmitoyl-CoA (n-C16:0CoA) in the cytosol. hexadecanoyl-ACP[acyl-carrier-protein] transferase (EC 2.3.1.180), encoded by ERR1204036.contigs.RAST.CDS.890.
- CoA + Octadecanoyl-ACP (n-C18:0ACP) <-> acyl carrier protein + Stearoyl-CoA (n-C18:0CoA) in the cytosol. stearyl-ACP[acyl-carrier-protein] transferase (EC 2.3.1.180), encoded by ERR1204036.contigs.RAST.CDS.890.
- CoA + Myristoyl-ACP (n-C14:0ACP) <-> acyl carrier protein + Tetradecanoyl-CoA (n-C14:0CoA) in the cytosol. tetradecanoyl-ACP[acyl-carrier-protein] transferase (EC 2.3.1.180), encoded by ERR1204036.contigs.RAST.CDS.890.
- 1-tetradecanoyl-sn-glycerol 3-phosphate + Tetradecanoyl-CoA (n-C14:0CoA) -> CoA + 1,2-ditetradecanoyl-sn-glycerol 3-phosphate in the cytosol. myristoyl-1-acylglycerol-3-phosphate O-acyltransferase (EC 2.3.1.51), encoded by ERR1204036.contigs.RAST.CDS.1696 or ERR1204036.contigs.RAST.CDS.2711.
- CTP + H+ + 1,2-ditetradecanoyl-sn-glycerol 3-phosphate -> CDP-1,2-ditetradecanoylglycerol + Diphosphate in the cytosol. CDP-diacylglycerol synthetase (n-C14:0) (EC 2.7.7.41), encoded by ERR1204036.contigs.RAST.CDS.1319.
- CDP-1,2-ditetradecanoylglycerol + Glycerol 3-phosphate -> CMP + H+ + Phosphatidylglycerophosphate (ditetradecanoyl, n-C14:0) in the cytosol. Phosphatidylglycerol synthase (n-C14:0) (EC 2.7.8.5), encoded by ERR1204036.contigs.RAST.CDS.3580 or ERR1204036.contigs.RAST.CDS.2779.
- H2O + Phosphatidylglycerophosphate (ditetradecanoyl, n-C14:0) -> Phosphatidylglycerol (ditetradecanoyl, n-C14:0) + phosphate in the cytosol. phosphatidylglycerol phosphate phosphatase (n-C14:0) (EC 3.1.3.27), encoded by ERR1204036.contigs.RAST.CDS.3039.
- 2 Phosphatidylglycerol (ditetradecanoyl, n-C14:0) <-> cardiolipin (tetratetradecanoyl, n-C14:0) + Glycerol in the cytosol. myristoyl-cardiolipin synthase (EC 2.7.8.-), encoded by ERR1204036.contigs.RAST.CDS.2772 or ERR1204036.contigs.RAST.CDS.3590 or ERR1204036.contigs.RAST.CDS.3366.
- 2 Phosphatidylglycerol (dihexadecanoyl, n-C16:0) <-> cardiolipin (tetrahexadecanoyl, n-C16:0) + Glycerol in the cytosol. palmitoyl-cardiolipin synthase (EC 2.7.8.-), encoded by ERR1204036.contigs.RAST.CDS.2772 or ERR1204036.contigs.RAST.CDS.3590 or ERR1204036.contigs.RAST.CDS.3366.
- 2 Phosphatidylglycerol (dioctadecanoyl, n-C18:0) <-> cardiolipin (tetraoctadecanoyl, n-C18:0) + Glycerol in the cytosol. stearoyl-cardiolipin synthase (EC 2.7.8.-), encoded by ERR1204036.contigs.RAST.CDS.3366 or ERR1204036.contigs.RAST.CDS.3590 or ERR1204036.contigs.RAST.CDS.2772.
- 2 Phosphatidylglycerol (12-methyl-tetradecanoyl, anteiso-C15) <-> cardiolipin (12-methyl-tetradecanoyl, anteiso-C15) + Glycerol in the cytosol. anteisopentadecanoyl-cardiolipin synthase (EC 2.7.8.-), encoded by ERR1204036.contigs.RAST.CDS.3366 or ERR1204036.contigs.RAST.CDS.3590 or ERR1204036.contigs.RAST.CDS.2772.
- 2 Phosphatidylglycerol (14-methyl-hexadecanoyl, anteiso-C17) <-> cardiolipin (14-methyl-hexadecanoyl, anteiso-C17) + Glycerol in the cytosol. anteisoheptadecanoyl-cardiolipin synthase (EC 2.7.8.-), encoded by ERR1204036.contigs.RAST.CDS.2772 or ERR1204036.contigs.RAST.CDS.3590 or ERR1204036.contigs.RAST.CDS.3366.
- 2 Phosphatidylglycerol (12-methyltridecanoyl, iso-C14) <-> cardiolipin (12-methyl-tridecanoyl, iso-C14) + Glycerol in the cytosol. isotetradecanoyl-cardiolipin synthase (EC 2.7.8.-), encoded by ERR1204036.contigs.RAST.CDS.3590 or ERR1204036.contigs.RAST.CDS.2772 or ERR1204036.contigs.RAST.CDS.3366.
- 2 Phosphatidylglycerol (13-methyltetradecanoyl, iso-C15) <-> cardiolipin (13-methyl-tetradecanoyl, iso-C15) + Glycerol in the cytosol. isopentadecanoyl-cardiolipin synthase (EC 2.7.8.-), encoded by ERR1204036.contigs.RAST.CDS.3366 or ERR1204036.contigs.RAST.CDS.2772 or ERR1204036.contigs.RAST.CDS.3590.
- 2 Phosphatidylglycerol (14-methylpentadecanoyl, iso-C16) <-> cardiolipin (14-methyl-pentadecanoyl, iso-C16) + Glycerol in the cytosol. isohexadecanoyl-cardiolipin synthase (EC 2.7.8.-), encoded by ERR1204036.contigs.RAST.CDS.2772 or ERR1204036.contigs.RAST.CDS.3590 or ERR1204036.contigs.RAST.CDS.3366.
- 2 Phosphatidylglycerol (15-methyl-hexadecanoyl, iso-C17) <-> cardiolipin (15-methyl-hexadecanoyl, iso-C17) + Glycerol in the cytosol. isoheptadecanoyl-cardiolipin synthase (EC 2.7.8.-), encoded by ERR1204036.contigs.RAST.CDS.3366 or ERR1204036.contigs.RAST.CDS.3590 or ERR1204036.contigs.RAST.CDS.2772.
- ATP + Glycerol -> ADP + Glycerol 3-phosphate + H+ in the cytosol. Glycerol Kinase (EC 2.7.1.30), encoded by ERR1204036.contigs.RAST.CDS.174.
- Dodecanoyl-ACP (n-C12:0ACP) + Glycerol 3-phosphate -> 1-acyl-sn-glycerol 3-phosphate(2-) + acyl carrier protein in the cytosol. glycerol-3-phosphate acyltransferase (C12:0) (EC 2.3.1.15), encoded by ERR1204036.contigs.RAST.CDS.3143 and ERR1204036.contigs.RAST.CDS.3549.
- 1-acyl-sn-glycerol 3-phosphate(2-) + Dodecanoyl-ACP (n-C12:0ACP) -> acyl carrier protein + 1,2-didodecanoyl-sn-glycerol 3-phosphate in the cytosol. 1-tetradecanoyl-sn-glycerol 3-phosphate O-acyltransferase (n-C12:0) (EC 2.3.1.51), encoded by ERR1204036.contigs.RAST.CDS.2711 or ERR1204036.contigs.RAST.CDS.1696.
- CTP + H+ + 1,2-didodecanoyl-sn-glycerol 3-phosphate -> CDP-1,2-didodecanoylglycerol + Diphosphate in the cytosol. CDP-diacylglycerol synthetase (n-C12:0) (EC 2.7.7.41), encoded by ERR1204036.contigs.RAST.CDS.1319.
- CDP-1,2-didodecanoylglycerol + Glycerol 3-phosphate -> CMP + H+ + Phosphatidylglycerophosphate (didodecanoyl, n-C12:0) in the cytosol. Phosphatidylglycerol synthase (n-C12:0) (EC 2.7.8.5), encoded by ERR1204036.contigs.RAST.CDS.2779 or ERR1204036.contigs.RAST.CDS.3580.
- H2O + Phosphatidylglycerophosphate (didodecanoyl, n-C12:0) -> Phosphatidylglycerol (didodecanoyl, n-C12:0) + phosphate in the cytosol. phosphatidylglycerol phosphate phosphatase (n-C14:0) (EC 3.1.3.27), encoded by ERR1204036.contigs.RAST.CDS.3039.
- CDP-1,2-didodecanoylglycerol + L-serine -> CMP + H+ + phosphatidylserine (didodecanoyl, n-C12:0) in the cytosol. Phosphatidylserine syntase (n-C12:0) (EC 2.7.8.8), encoded by ERR1204036.contigs.RAST.CDS.438.
- H+ + phosphatidylserine (didodecanoyl, n-C12:0) -> CO2 + phosphatidylethanolamine (didodecanoyl, n-C12:0) in the cytosol. Phosphatidylserine decarboxylase (n-C12:0) (EC 4.1.1.65), encoded by ERR1204036.contigs.RAST.CDS.439.
- 1-acyl-sn-glycerol 3-phosphate(2-) + H2O -> laurate + Glycerol 3-phosphate + H+ in the cytosol. Lysophospholipase L1 (2-acylglycerophosphotidate, n-C12:0) (EC 3.1.1.5), encoded by (ERR1204036.contigs.RAST.CDS.131 or ERR1204036.contigs.RAST.CDS.1275) or ERR1204036.contigs.RAST.CDS.1651.
- Glycerol 3-phosphate + Myristoyl-ACP (n-C14:0ACP) -> 1-tetradecanoyl-sn-glycerol 3-phosphate + acyl carrier protein in the cytosol. glycerol-3-phosphate acyltransferase (C14:0) (EC 2.3.1.15), encoded by ERR1204036.contigs.RAST.CDS.3143 and ERR1204036.contigs.RAST.CDS.3549.
- 1-tetradecanoyl-sn-glycerol 3-phosphate + Myristoyl-ACP (n-C14:0ACP) -> acyl carrier protein + 1,2-ditetradecanoyl-sn-glycerol 3-phosphate in the cytosol. 1-tetradecanoyl-sn-glycerol 3-phosphate O-acyltransferase (n-C14:0) (EC 2.3.1.51), encoded by ERR1204036.contigs.RAST.CDS.2711 or ERR1204036.contigs.RAST.CDS.1696.
- 1-tetradecanoyl-sn-glycerol 3-phosphate + H2O -> Glycerol 3-phosphate + H+ + tetradecanoate (n-C14:0) in the cytosol. Lysophospholipase L1 (2-acylglycerophosphotidate, n-C14:0) (EC 3.1.1.5), encoded by (ERR1204036.contigs.RAST.CDS.1275 or ERR1204036.contigs.RAST.CDS.131) or ERR1204036.contigs.RAST.CDS.1651.
- Glycerol 3-phosphate + cis-tetradec-7-enoyl-[acyl-carrier protein] (n-C14:1) -> 1-tetradec-7-enoyl-sn-glycerol 3-phosphate + acyl carrier protein in the cytosol. glycerol-3-phosphate acyltransferase (C14:1) (EC 2.3.1.15), encoded by ERR1204036.contigs.RAST.CDS.3143 and ERR1204036.contigs.RAST.CDS.3549.
- 1-tetradec-7-enoyl-sn-glycerol 3-phosphate + cis-tetradec-7-enoyl-[acyl-carrier protein] (n-C14:1) -> acyl carrier protein + 1,2-ditetradec-7-enoyl-sn-glycerol 3-phosphate in the cytosol. 1-tetradec-7-enoyl-sn-glycerol 3-phosphate O-acyltransferase (n-C14:1) (EC 2.3.1.51), encoded by ERR1204036.contigs.RAST.CDS.1696 or ERR1204036.contigs.RAST.CDS.2711.
- CTP + H+ + 1,2-ditetradec-7-enoyl-sn-glycerol 3-phosphate -> CDP-1,2-ditetradec-7-enoylglycerol + Diphosphate in the cytosol. CDP-diacylglycerol synthetase (n-C14:1) (EC 2.7.7.41), encoded by ERR1204036.contigs.RAST.CDS.1319.
- CDP-1,2-ditetradec-7-enoylglycerol + Glycerol 3-phosphate -> CMP + H+ + Phosphatidylglycerophosphate (ditetradec-7-enoyl, n-C14:1) in the cytosol. Phosphatidylglycerol synthase (n-C14:1) (EC 2.7.8.5), encoded by ERR1204036.contigs.RAST.CDS.2779 or ERR1204036.contigs.RAST.CDS.3580.
- H2O + Phosphatidylglycerophosphate (ditetradec-7-enoyl, n-C14:1) -> Phosphatidylglycerol (ditetradec-7-enoyl, n-C14:1) + phosphate in the cytosol. phosphatidylglycerol phosphate phosphatase (n-C14:1) (EC 3.1.3.27), encoded by ERR1204036.contigs.RAST.CDS.3039.
- CDP-1,2-ditetradec-7-enoylglycerol + L-serine -> CMP + H+ + phosphatidylserine (ditetradec-7-enoyl, n-C14:1) in the cytosol. Phosphatidylserine syntase (n-C14:1) (EC 2.7.8.8), encoded by ERR1204036.contigs.RAST.CDS.438.
- H+ + phosphatidylserine (ditetradec-7-enoyl, n-C14:1) -> CO2 + phosphatidylethanolamine (ditetradec-7-enoyl, n-C14:1) in the cytosol. Phosphatidylserine decarboxylase (n-C14:1) (EC 4.1.1.65), encoded by ERR1204036.contigs.RAST.CDS.439.
- 1-tetradec-7-enoyl-sn-glycerol 3-phosphate + H2O -> Glycerol 3-phosphate + H+ + tetradecenoate (n-C14:1) in the cytosol. Lysophospholipase L1 (2-acylglycerophosphotidate, n-C14:1) (EC 3.1.1.5), encoded by (ERR1204036.contigs.RAST.CDS.131 or ERR1204036.contigs.RAST.CDS.1275) or ERR1204036.contigs.RAST.CDS.1651.
- Glycerol 3-phosphate + Palmitoyl-ACP (n-C16:0ACP) -> 1-hexadecanoyl-sn-glycerol 3-phosphate + acyl carrier protein in the cytosol. glycerol-3-phosphate acyltransferase (C16:0) (EC 2.3.1.15), encoded by ERR1204036.contigs.RAST.CDS.3549 and ERR1204036.contigs.RAST.CDS.3143.
- 1-hexadecanoyl-sn-glycerol 3-phosphate + Palmitoyl-CoA (n-C16:0CoA) -> CoA + 1,2-dihexadecanoyl-sn-glycerol 3-phosphate in the cytosol. palmitoyl-1-acylglycerol-3-phosphate O-acyltransferase (EC 2.3.1.51), encoded by ERR1204036.contigs.RAST.CDS.1696 or ERR1204036.contigs.RAST.CDS.2711.
- CTP + H+ + 1,2-dihexadecanoyl-sn-glycerol 3-phosphate -> CDP-1,2-dihexadecanoylglycerol + Diphosphate in the cytosol. CDP-diacylglycerol synthetase (n-C16:0) (EC 2.7.7.41), encoded by ERR1204036.contigs.RAST.CDS.1319.
- CDP-1,2-dihexadecanoylglycerol + Glycerol 3-phosphate -> CMP + H+ + Phosphatidylglycerophosphate (dihexadecanoyl, n-C16:0) in the cytosol. Phosphatidylglycerol synthase (n-C16:0) (EC 2.7.8.5), encoded by ERR1204036.contigs.RAST.CDS.3580 or ERR1204036.contigs.RAST.CDS.2779.
- H2O + Phosphatidylglycerophosphate (dihexadecanoyl, n-C16:0) -> Phosphatidylglycerol (dihexadecanoyl, n-C16:0) + phosphate in the cytosol. phosphatidylglycerol phosphate phosphatase (n-C16:0) (EC 3.1.3.27), encoded by ERR1204036.contigs.RAST.CDS.3039.
- CDP-1,2-dihexadecanoylglycerol + L-serine -> CMP + H+ + phosphatidylserine (dihexadecanoyl, n-C16:0) in the cytosol. Phosphatidylserine syntase (n-C16:0) (EC 2.7.8.8), encoded by ERR1204036.contigs.RAST.CDS.438.
- H+ + phosphatidylserine (dihexadecanoyl, n-C16:0) -> CO2 + phosphatidylethanolamine (dihexadecanoyl, n-C16:0) in the cytosol. Phosphatidylserine decarboxylase (n-C16:0) (EC 4.1.1.65), encoded by ERR1204036.contigs.RAST.CDS.439.
- 1-hexadecanoyl-sn-glycerol 3-phosphate + Palmitoyl-ACP (n-C16:0ACP) -> acyl carrier protein + 1,2-dihexadecanoyl-sn-glycerol 3-phosphate in the cytosol. 1-hexadecanoyl-sn-glycerol 3-phosphate O-acyltransferase (n-C16:0) (EC 2.3.1.51), encoded by ERR1204036.contigs.RAST.CDS.1696 or ERR1204036.contigs.RAST.CDS.2711.
- 1-hexadecanoyl-sn-glycerol 3-phosphate + H2O -> Glycerol 3-phosphate + H+ + Hexadecanoate (n-C16:0) in the cytosol. Lysophospholipase L1 (2-acylglycerophosphotidate, n-C16:0) (EC 3.1.1.5), encoded by (ERR1204036.contigs.RAST.CDS.1275 or ERR1204036.contigs.RAST.CDS.131) or ERR1204036.contigs.RAST.CDS.1651.
- Glycerol 3-phosphate + cis-hexadec-9-enoyl-[acyl-carrier protein] (n-C16:1) -> 1-hexadec-9-enoyl-sn-glycerol 3-phosphate + acyl carrier protein in the cytosol. glycerol-3-phosphate acyltransferase (C16:1) (EC 2.3.1.15), encoded by ERR1204036.contigs.RAST.CDS.3143 and ERR1204036.contigs.RAST.CDS.3549.
- 1-hexadec-9-enoyl-sn-glycerol 3-phosphate + cis-hexadec-9-enoyl-[acyl-carrier protein] (n-C16:1) -> acyl carrier protein + 1,2-dihexadec-9-enoyl-sn-glycerol 3-phosphate in the cytosol. 1-hexadec-7-enoyl-sn-glycerol 3-phosphate O-acyltransferase (n-C16:1) (EC 2.3.1.51), encoded by ERR1204036.contigs.RAST.CDS.1696 or ERR1204036.contigs.RAST.CDS.2711.
- CTP + H+ + 1,2-dihexadec-9-enoyl-sn-glycerol 3-phosphate -> CDP-1,2-dihexadec-9-enoylglycerol + Diphosphate in the cytosol. CDP-diacylglycerol synthetase (n-C16:1) (EC 2.7.7.41), encoded by ERR1204036.contigs.RAST.CDS.1319.
- CDP-1,2-dihexadec-9-enoylglycerol + Glycerol 3-phosphate -> CMP + H+ + Phosphatidylglycerophosphate (dihexadec-9-enoyl, n-C16:1) in the cytosol. Phosphatidylglycerol synthase (n-C16:1) (EC 2.7.8.5), encoded by ERR1204036.contigs.RAST.CDS.3580 or ERR1204036.contigs.RAST.CDS.2779.
- H2O + Phosphatidylglycerophosphate (dihexadec-9-enoyl, n-C16:1) -> Phosphatidylglycerol (dihexadec-9-enoyl, n-C16:1) + phosphate in the cytosol. phosphatidylglycerol phosphate phosphatase (n-C16:1) (EC 3.1.3.27), encoded by ERR1204036.contigs.RAST.CDS.3039.
- CDP-1,2-dihexadec-9-enoylglycerol + L-serine -> CMP + H+ + phosphatidylserine (dihexadec-9-enoyl, n-C16:1) in the cytosol. Phosphatidylserine syntase (n-C16:1) (EC 2.7.8.8), encoded by ERR1204036.contigs.RAST.CDS.438.
- H+ + phosphatidylserine (dihexadec-9-enoyl, n-C16:1) -> CO2 + phosphatidylethanolamine (dihexadec-9enoyl, n-C16:1) in the cytosol. Phosphatidylserine decarboxylase (n-C16:1) (EC 4.1.1.65), encoded by ERR1204036.contigs.RAST.CDS.439.
- 1-hexadec-9-enoyl-sn-glycerol 3-phosphate + H2O -> Glycerol 3-phosphate + H+ + Hexadecenoate (n-C16:1) in the cytosol. Lysophospholipase L1 (2-acylglycerophosphotidate, n-C16:1) (EC 3.1.1.5), encoded by (ERR1204036.contigs.RAST.CDS.131 or ERR1204036.contigs.RAST.CDS.1275) or ERR1204036.contigs.RAST.CDS.1651.
- Glycerol 3-phosphate + Octadecanoyl-ACP (n-C18:0ACP) -> 1-octadecanoyl-sn-glycerol 3-phosphate + acyl carrier protein in the cytosol. glycerol-3-phosphate acyltransferase (C18:0) (EC 2.3.1.15), encoded by ERR1204036.contigs.RAST.CDS.3143 and ERR1204036.contigs.RAST.CDS.3549.
- 1-octadecanoyl-sn-glycerol 3-phosphate + Stearoyl-CoA (n-C18:0CoA) -> CoA + 1,2-dioctadecanoyl-sn-glycerol 3-phosphate in the cytosol. stearoyl-1-acylglycerol-3-phosphate O-acyltransferase (EC 2.3.1.51), encoded by ERR1204036.contigs.RAST.CDS.2711 or ERR1204036.contigs.RAST.CDS.1696.
- CTP + H+ + 1,2-dioctadecanoyl-sn-glycerol 3-phosphate -> CDP-1,2-dioctadecanoylglycerol + Diphosphate in the cytosol. CDP-diacylglycerol synthetase (n-C18:0) (EC 2.7.7.41), encoded by ERR1204036.contigs.RAST.CDS.1319.
- CDP-1,2-dioctadecanoylglycerol + Glycerol 3-phosphate -> CMP + H+ + Phosphatidylglycerophosphate (dioctadecanoyl, n-C18:0) in the cytosol. Phosphatidylglycerol synthase (n-C18:0) (EC 2.7.8.5), encoded by ERR1204036.contigs.RAST.CDS.2779 or ERR1204036.contigs.RAST.CDS.3580.
- H2O + Phosphatidylglycerophosphate (dioctadecanoyl, n-C18:0) -> Phosphatidylglycerol (dioctadecanoyl, n-C18:0) + phosphate in the cytosol. phosphatidylglycerol phosphate phosphatase (n-C18:0) (EC 3.1.3.27), encoded by ERR1204036.contigs.RAST.CDS.3039.
- CDP-1,2-dioctadecanoylglycerol + L-serine -> CMP + H+ + phosphatidylserine (dioctadecanoyl, n-C18:0) in the cytosol. Phosphatidylserine syntase (n-C18:0) (EC 2.7.8.8), encoded by ERR1204036.contigs.RAST.CDS.438.
- H+ + phosphatidylserine (dioctadecanoyl, n-C18:0) -> CO2 + phosphatidylethanolamine (dioctadecanoyl, n-C18:0) in the cytosol. Phosphatidylserine decarboxylase (n-C18:0) (EC 4.1.1.65), encoded by ERR1204036.contigs.RAST.CDS.439.
- 1-octadecanoyl-sn-glycerol 3-phosphate + Octadecanoyl-ACP (n-C18:0ACP) -> acyl carrier protein + 1,2-dioctadecanoyl-sn-glycerol 3-phosphate in the cytosol. 1-octadecanoyl-sn-glycerol 3-phosphate O-acyltransferase (n-C18:0) (EC 2.3.1.51), encoded by ERR1204036.contigs.RAST.CDS.2711 or ERR1204036.contigs.RAST.CDS.1696.
- 1-octadecanoyl-sn-glycerol 3-phosphate + H2O -> Glycerol 3-phosphate + H+ + octadecanoate (n-C18:0) in the cytosol. Lysophospholipase L1 (2-acylglycerophosphotidate, n-C18:0) (EC 3.1.1.5), encoded by (ERR1204036.contigs.RAST.CDS.1275 or ERR1204036.contigs.RAST.CDS.131) or ERR1204036.contigs.RAST.CDS.1651.
- Glycerol 3-phosphate + cis-octadec-11-enoyl-[acyl-carrier protein] (n-C18:1) -> 1-octadec-11-enoyl-sn-glycerol 3-phosphate + acyl carrier protein in the cytosol. glycerol-3-phosphate acyltransferase (C18:1) (EC 2.3.1.15), encoded by ERR1204036.contigs.RAST.CDS.3143 and ERR1204036.contigs.RAST.CDS.3549.
- 1-octadec-11-enoyl-sn-glycerol 3-phosphate + cis-octadec-11-enoyl-[acyl-carrier protein] (n-C18:1) -> acyl carrier protein + 1,2-dioctadec-11-enoyl-sn-glycerol 3-phosphate in the cytosol. 1-octadec-7-enoyl-sn-glycerol 3-phosphate O-acyltransferase (n-C18:1) (EC 2.3.1.51), encoded by ERR1204036.contigs.RAST.CDS.2711 or ERR1204036.contigs.RAST.CDS.1696.
- CTP + H+ + 1,2-dioctadec-11-enoyl-sn-glycerol 3-phosphate -> CDP-1,2-dioctadec-11-enoylglycerol + Diphosphate in the cytosol. CDP-diacylglycerol synthetase (n-C18:1) (EC 2.7.7.41), encoded by ERR1204036.contigs.RAST.CDS.1319.
- CDP-1,2-dioctadec-11-enoylglycerol + Glycerol 3-phosphate -> CMP + H+ + Phosphatidylglycerophosphate (dioctadec-11-enoyl, n-C18:1) in the cytosol. Phosphatidylglycerol synthase (n-C18:1) (EC 2.7.8.5), encoded by ERR1204036.contigs.RAST.CDS.2779 or ERR1204036.contigs.RAST.CDS.3580.
- H2O + Phosphatidylglycerophosphate (dioctadec-11-enoyl, n-C18:1) -> Phosphatidylglycerol (dioctadec-11-enoyl, n-C18:1) + phosphate in the cytosol. phosphatidylglycerol phosphate phosphatase (n-C18:1) (EC 3.1.3.27), encoded by ERR1204036.contigs.RAST.CDS.3039.
- CDP-1,2-dioctadec-11-enoylglycerol + L-serine -> CMP + H+ + phosphatidylserine (dioctadec-11-enoyl, n-C18:1) in the cytosol. Phosphatidylserine syntase (n-C18:1) (EC 2.7.8.8), encoded by ERR1204036.contigs.RAST.CDS.438.
- H+ + phosphatidylserine (dioctadec-11-enoyl, n-C18:1) -> CO2 + phosphatidylethanolamine (dioctadec-11-enoyl, n-C18:1) in the cytosol. Phosphatidylserine decarboxylase (n-C18:1) (EC 4.1.1.65), encoded by ERR1204036.contigs.RAST.CDS.439.
- 1-octadec-11-enoyl-sn-glycerol 3-phosphate + H2O -> Glycerol 3-phosphate + H+ + octadecenoate (n-C18:1) in the cytosol. Lysophospholipase L1 (2-acylglycerophosphotidate, n-C18:1) (EC 3.1.1.5), encoded by (ERR1204036.contigs.RAST.CDS.131 or ERR1204036.contigs.RAST.CDS.1275) or ERR1204036.contigs.RAST.CDS.1651.
- fa4coa,Anteiso-C15:0 CoA Anteisopentadecanoyl-CoA + Glycerol 3-phosphate + H+ -> 1-anteisopentadecanoyl-sn-glycerol 3-phosphate (12-methyl-tetradecanoyl, anteiso-C15) + CoA in the cytosol. anteisopentadecanoyl-glycerol-3-phosphate O-acyltransferase (EC 2.3.1.15), encoded by ERR1204036.contigs.RAST.CDS.3143 and ERR1204036.contigs.RAST.CDS.3549.
- 1-anteisopentadecanoyl-sn-glycerol 3-phosphate (12-methyl-tetradecanoyl, anteiso-C15) + fa4coa,Anteiso-C15:0 CoA Anteisopentadecanoyl-CoA -> CoA + H+ + 1,2-dianteisopentadecanoyl-sn-glycerol 3-phosphate (12-methyl-tetradecanoyl, anteiso-C15) in the cytosol. anteisopentadecanoyl-1-acylglycerol-3-phosphate O-acyltransferase (EC 2.3.1.51), encoded by ERR1204036.contigs.RAST.CDS.1696 or ERR1204036.contigs.RAST.CDS.2711.
- CTP + H+ + 1,2-dianteisopentadecanoyl-sn-glycerol 3-phosphate (12-methyl-tetradecanoyl, anteiso-C15) -> CDP-1,2-dianteisopentadecanoylglycerol (12-methyl-tetradecanoyl, anteiso-C15) + Diphosphate in the cytosol. anteisopentadecanoyl-phosphatidate cytidylyltransferase (EC 2.7.7.41), encoded by ERR1204036.contigs.RAST.CDS.1319.
- CDP-1,2-dianteisopentadecanoylglycerol (12-methyl-tetradecanoyl, anteiso-C15) + Glycerol 3-phosphate -> CMP + H+ + Phosphatidylglycerophosphate (12-methyl-tetradecanoyl, anteiso-C15) in the cytosol. anteisopentadecanoyl-CDPdiacylglycerolsn-glycerol-3-phosphate 3-phosphatidyltransferase (EC 2.7.8.5), encoded by ERR1204036.contigs.RAST.CDS.3580 or ERR1204036.contigs.RAST.CDS.2779.
- H2O + Phosphatidylglycerophosphate (12-methyl-tetradecanoyl, anteiso-C15) -> Phosphatidylglycerol (12-methyl-tetradecanoyl, anteiso-C15) + phosphate in the cytosol. anteisopentadecanoyl-Phosphatidylglycerophosphate phosphohydrolase (EC 3.1.3.27), encoded by ERR1204036.contigs.RAST.CDS.3039.
- CDP-1,2-dianteisopentadecanoylglycerol (12-methyl-tetradecanoyl, anteiso-C15) + L-serine -> CMP + H+ + Phosphatidylserine (12-methyl-tetradecanoyl, anteiso-C15) in the cytosol. anteisopentadecanoyl-CDPdiacylglycerol-serine O-phosphatidyltransferase (EC 2.7.8.8), encoded by ERR1204036.contigs.RAST.CDS.438.
- H+ + Phosphatidylserine (12-methyl-tetradecanoyl, anteiso-C15) -> CO2 + Phosphatidylethanolamine (12-methyl-tetradecanoyl, anteiso-C15) in the cytosol. anteisopentadecanoyl-phosphatidylserine decarboxylase (EC 4.1.1.65), encoded by ERR1204036.contigs.RAST.CDS.439.
- fa12coa,Anteiso-C17:0 CoA Anteisoheptadecanoyl-CoA + Glycerol 3-phosphate -> 1-anteisoheptadecanoyl-sn-glycerol 3-phosphate (14-methyl-hexadecanoyl, anteiso-C17) + CoA in the cytosol. anteisoheptadecanoyl-glycerol-3-phosphate O-acyltransferase (EC 2.3.1.15), encoded by ERR1204036.contigs.RAST.CDS.3549 and ERR1204036.contigs.RAST.CDS.3143.
- 1-anteisoheptadecanoyl-sn-glycerol 3-phosphate (14-methyl-hexadecanoyl, anteiso-C17) + fa12coa,Anteiso-C17:0 CoA Anteisoheptadecanoyl-CoA -> CoA + 1,2-dianteisoheptadecanoyl-sn-glycerol 3-phosphate (14-methyl-hexadecanoyl, anteiso-C17) in the cytosol. anteisoheptadecanoyl-1-acylglycerol-3-phosphate O-acyltransferase (EC 2.3.1.51), encoded by ERR1204036.contigs.RAST.CDS.2711 or ERR1204036.contigs.RAST.CDS.1696.